L-alanine degradation via dehydrogenase pathway in Prevotella aff. ruminicola Tc2-24

Class: Amino-acid degradation. Proteins placed by automatic annotation (unreviewed entries).

Sub-pathway: NH(3) and pyruvate from L-alanine
Step 1 of 1: alanine dehydrogenase (EC 1.4.1.1). Genes: SAMN04487850_1596 (A0A1I0P5H7)
  L-alanine + NAD(+) + H2O = pyruvate + NH4(+) + NADH + H(+) [RHEA:18405]
